RNA biosynthesis > RNA polymerase III-dependent transcription
Gossypium hirsutum, MapMan bin assignment (PLAZA 5.0)

Identifier: 15.4
Parent bin: RNA biosynthesis
Child terms with annotated genes: RNA biosynthesis > RNA polymerase III-dependent transcription > TATA-box-binding protein (TBP) (6); RNA biosynthesis > RNA polymerase III-dependent transcription > transcription factor (TFIIIa) (4); RNA biosynthesis > RNA polymerase III-dependent transcription > TFIIIb transcription factor complex (6); RNA biosynthesis > RNA polymerase III-dependent transcription > TFIIIc transcription factor complex (24); RNA biosynthesis > RNA polymerase III-dependent transcription > TFIIIe transcription factor complex (6); RNA biosynthesis > RNA polymerase III-dependent transcription > TFIIIf transcription factor heterodimer (11); RNA biosynthesis > RNA polymerase III-dependent transcription > regulatory protein (MAF1) (4)

RNA biosynthesis > RNA polymerase III-dependent transcription > TATA-box-binding protein (TBP) (6):
- Gohir.A11G258300
- Gohir.D08G230500
- Gohir.A13G171800
- Gohir.D11G268300
- Gohir.D13G177600
- Gohir.A08G213400

RNA biosynthesis > RNA polymerase III-dependent transcription > transcription factor (TFIIIa) (4):
Gohir.A05G123100, Gohir.A05G273300, Gohir.D05G124000, Gohir.D05G275700

RNA biosynthesis > RNA polymerase III-dependent transcription > TFIIIb transcription factor complex (6):
- Gohir.D13G166200
- Gohir.A13G160900
- Gohir.A09G091100
- Gohir.A11G164500
- Gohir.D09G091100
- Gohir.D11G170800

RNA biosynthesis > RNA polymerase III-dependent transcription > TFIIIc transcription factor complex (24):
Gohir.A01G106450, Gohir.A01G182000, Gohir.A03G006900, Gohir.A05G386100, Gohir.A05G405950, Gohir.A06G192400, Gohir.A08G058200, Gohir.A08G102525, Gohir.A08G188900, Gohir.A11G204100, Gohir.A11G282786, Gohir.A12G230000, Gohir.D01G092950, Gohir.D01G173100, Gohir.D04G009700, Gohir.D06G200300, Gohir.D08G040300, Gohir.D08G113808, Gohir.D09G236700, Gohir.D10G173200, Gohir.D11G168400, Gohir.D11G296600, Gohir.D12G231100, Gohir.D13G039100

RNA biosynthesis > RNA polymerase III-dependent transcription > TFIIIe transcription factor complex (6):
- Gohir.A02G058000
- Gohir.A09G041700
- Gohir.A09G147400
- Gohir.D02G063800
- Gohir.D09G042500
- Gohir.D09G143000

RNA biosynthesis > RNA polymerase III-dependent transcription > TFIIIf transcription factor heterodimer (11):
Gohir.D07G046600, Gohir.D11G192200, Gohir.A11G236200, Gohir.A11G185700, Gohir.D11G227980, Gohir.A05G033200, Gohir.D05G034700, Gohir.A07G042300, Gohir.A13G191400, Gohir.D13G196800, Gohir.D11G227900

RNA biosynthesis > RNA polymerase III-dependent transcription > regulatory protein (MAF1) (4):
- Gohir.A07G173000
- Gohir.A12G057400
- Gohir.D07G180500
- Gohir.D12G057200
